A KEGG organism pathway
Organism: Mus pahari (shrew mouse) (Eukaryotes > Animals > Mammals > Rodents)
Derived from the reference map by orthology, which does not show that the pathway is active here.

[Reaction sequence 1]
1) UDP-N-acetyl-alpha-D-glucosamine => N-Acetyl-D-mannosamine. UDP-N-acetyl-alpha-D-glucosamine + H2O <=> N-Acetyl-D-mannosamine + UDP (R00414, EC 3.2.1.183). Catalysed by bifunctional UDP-N-acetylglucosamine 2-epimerase / N-acetylmannosamine kinase: Gne (110338653).
2) N-Acetyl-D-mannosamine => N-Acetyl-D-mannosamine 6-phosphate. ATP + N-Acetyl-D-mannosamine <=> ADP + N-Acetyl-D-mannosamine 6-phosphate (R02705, EC 2.7.1.60). Catalysed by bifunctional UDP-N-acetylglucosamine 2-epimerase / N-acetylmannosamine kinase: Gne.
3) N-Acetyl-D-mannosamine 6-phosphate <=> N-Acetylneuraminate 9-phosphate. N-Acetylneuraminate 9-phosphate + Orthophosphate <=> N-Acetyl-D-mannosamine 6-phosphate + Phosphoenolpyruvate + H2O (R04435, EC 2.5.1.56, 2.5.1.57). Catalysed by sialic acid synthase: Nans (110323062).
4) N-Acetylneuraminate 9-phosphate => N-Acetylneuraminate. N-Acetylneuraminate 9-phosphate + H2O <=> N-Acetylneuraminate + Orthophosphate (R01805, EC 3.1.3.29). Catalysed by N-acylneuraminate-9-phosphatase: Nanp (110318710).
5) N-Acetylneuraminate <=> CMP-N-acetylneuraminate. CTP + N-Acetylneuraminate <=> Diphosphate + CMP-N-acetylneuraminate (R01117, EC 2.7.7.43). Catalysed by N-acylneuraminate/3-deoxy-D-glycero-D-galacto-nononate cytidylyltransferase: Cmas (110316174).
6) CMP-N-acetylneuraminate => CMP-N-glycoloylneuraminate. CMP-N-acetylneuraminate + 2 Ferrocytochrome b5 + Oxygen + 2 H+ <=> CMP-N-glycoloylneuraminate + 2 Ferricytochrome b5 + H2O (R01115, EC 1.14.18.2). Catalysed by CMP-N-acetylneuraminate monooxygenase: 110333859.

[Reaction sequence 2]
1) GDP-mannose => GDP-4-dehydro-6-deoxy-D-mannose. GDP-mannose <=> GDP-4-dehydro-6-deoxy-D-mannose + H2O (R00888, EC 4.2.1.47). Catalysed by GDPmannose 4,6-dehydratase: Gmds (110333742).
2) GDP-4-dehydro-6-deoxy-D-mannose => GDP-L-fucose. GDP-L-fucose + NADP+ <=> GDP-4-dehydro-6-deoxy-D-mannose + NADPH + H+ (R05692, EC 1.1.1.271). Catalysed by GDP-L-fucose synthase: Gfus (110334486).

[Further reactions]
UDP-glucose => UDP-glucuronate. UDP-glucose + H2O + 2 NAD+ <=> UDP-glucuronate + 2 NADH + 2 H+ (R00286, EC 1.1.1.22). Catalysed by UDPglucose 6-dehydrogenase: Ugdh (110330389).
dTDP-glucose => dTDP-4-oxo-6-deoxy-D-glucose. dTDP-glucose <=> dTDP-4-oxo-6-deoxy-D-glucose + H2O (R06513, EC 4.2.1.46). Catalysed by dTDP-glucose 4,6-dehydratase: Tgds (110325453).
D-Mannose 6-phosphate => 3-Deoxy-D-glycero-D-galacto-non-2-ulopyranosonate 9-phosphate. Phosphoenolpyruvate + D-Mannose 6-phosphate + H2O <=> 3-Deoxy-D-glycero-D-galacto-non-2-ulopyranosonate 9-phosphate + Orthophosphate (R11439, EC 2.5.1.132). Catalysed by sialic acid synthase: Nans.
3-Deoxy-D-glycero-D-galacto-non-2-ulopyranosonate => CMP-3-deoxy-D-glycero-D-galacto-non-2-ulopyranosonate. CTP + 3-Deoxy-D-glycero-D-galacto-non-2-ulopyranosonate <=> Diphosphate + CMP-3-deoxy-D-glycero-D-galacto-non-2-ulopyranosonate (R11441, EC 2.7.7.92). Catalysed by N-acylneuraminate/3-deoxy-D-glycero-D-galacto-nononate cytidylyltransferase: Cmas.
D-Mannose 1-phosphate <=> GDP-mannose. GTP + D-Mannose 1-phosphate <=> Diphosphate + GDP-mannose (R00885, EC 2.7.7.13). Catalysed by mannose-1-phosphate guanylyltransferase: Gmppa (110321544), Gmppb (110328018).
Ferrocytochrome b5 + N-Acetylneuraminate => Ferricytochrome b5 + N-Glycoloyl-neuraminate. N-Acetylneuraminate + 2 Ferrocytochrome b5 + Oxygen + 2 H+ <=> N-Glycoloyl-neuraminate + 2 Ferricytochrome b5 + H2O (R01803, EC 1.14.18.2). Catalysed by CMP-N-acetylneuraminate monooxygenase: 110333859.
N-Glycoloyl-neuraminate <=> CMP-N-glycoloylneuraminate. CTP + N-Glycoloyl-neuraminate <=> Diphosphate + CMP-N-glycoloylneuraminate (R04215, EC 2.7.7.43). Catalysed by N-acylneuraminate/3-deoxy-D-glycero-D-galacto-nononate cytidylyltransferase: Cmas.
Ferricytochrome b5 => Ferrocytochrome b5. NADH + 2 Ferricytochrome b5 <=> NAD+ + 2 Ferrocytochrome b5 + H+ (R00100, EC 1.6.2.2). Catalysed by cytochrome-b5 reductase: 110321599, Cyb5r5 (110323671), 110324767, 110327403, 110334722.
N-Acetylneuraminate => N-Acetyl-D-mannosamine. N-Acetylneuraminate <=> N-Acetyl-D-mannosamine + Pyruvate (R01811, EC 4.1.3.3). Catalysed by N-acetylneuraminate lyase: Npl (110322225).
D-Glucose 1-phosphate <=> UDP-glucose. UTP + D-Glucose 1-phosphate <=> Diphosphate + UDP-glucose (R00289, EC 2.7.7.9). Catalysed by UTP--glucose-1-phosphate uridylyltransferase: Ugp2 (110330680).
N-Acetyl-alpha-D-glucosamine 1-phosphate => UDP-N-acetyl-alpha-D-glucosamine. UTP + N-Acetyl-alpha-D-glucosamine 1-phosphate <=> Diphosphate + UDP-N-acetyl-alpha-D-glucosamine (R00416, EC 2.7.7.23). Catalysed by UDP-N-acetylglucosamine/UDP-N-acetylgalactosamine diphosphorylase: Uap1l1 (110318548), Uap1 (110321261).

Name of this pathway: O-Antigen nucleotide sugar biosynthesis - Mus pahari (shrew mouse)
KEGG pathway mpah00541
Class: Metabolism > Glycan biosynthesis and metabolism

[Modules complete in this genome]
CMP-Neu5Ac/Neu5Gc biosynthesis, animals, UDP-GlcNAc => CMP-Neu5Ac => CMP-Neu5Gc (M00955)
GDP-L-Fuc biosynthesis, GDP-Man => GDP-L-Fuc (M01016)
